Pathway: Alanine, aspartate and glutamate metabolism - Nocardiopsis eucommiae
KEGG pathway nec00250
Organism: Nocardiopsis eucommiae (Prokaryotes > Bacteria > Actinomycetota > Nocardiopsis)
Derived from the reference map by orthology, which does not show that the pathway is active here.
Class: Metabolism > Amino acid metabolism

Reactions
* L-Glutamate => L-Glutamine. ATP + L-Glutamate + Ammonia <=> ADP + Orthophosphate + L-Glutamine (R00253, EC 6.3.1.2). Catalysed by glutamine synthetase: glnA (KGD82_08730).
* L-Glutamine => Ammonia + L-Glutamate. L-Glutamine + H2O <=> L-Glutamate + Ammonia (R00256, EC 3.5.1.2). Catalysed by phosphoribosylformylglycinamidine synthase subunit PurQ / glutaminase: purQ (KGD82_01040).
* L-Glutamine => D-Glucosamine 6-phosphate. L-Glutamine + D-Fructose 6-phosphate <=> L-Glutamate + D-Glucosamine 6-phosphate (R00768, EC 2.6.1.16). Catalysed by glutamine---fructose-6-phosphate transaminase (isomerizing): glmS (KGD82_02820), KGD82_04820.
* L-Glutamine => 5-Phosphoribosylamine. 5-Phosphoribosylamine + Diphosphate + L-Glutamate <=> L-Glutamine + 5-Phospho-alpha-D-ribose 1-diphosphate + H2O (R01072, EC 2.4.2.14). Catalysed by amidophosphoribosyltransferase: KGD82_01745.
* L-Alanine => Pyruvate. L-Alanine + Glyoxylate <=> Pyruvate + Glycine (R00369, EC 2.6.1.44). Catalysed by alanine-glyoxylate transaminase / serine-glyoxylate transaminase / serine-pyruvate transaminase: KGD82_15030.
* L-Aspartate <=> Oxaloacetate. L-Aspartate + 2-Oxoglutarate <=> Oxaloacetate + L-Glutamate (R00355, EC 2.6.1.1). Catalysed by aspartate aminotransferase: KGD82_20090.
* L-Aspartate => N6-(1,2-Dicarboxyethyl)-AMP. GTP + IMP + L-Aspartate <=> GDP + Orthophosphate + N6-(1,2-Dicarboxyethyl)-AMP (R01135, EC 6.3.4.4). Catalysed by adenylosuccinate synthase: KGD82_26175.
* N6-(1,2-Dicarboxyethyl)-AMP => Fumarate. N6-(1,2-Dicarboxyethyl)-AMP <=> Fumarate + AMP (R01083, EC 4.3.2.2). Catalysed by adenylosuccinate lyase: KGD82_15060.
* L-Aspartate => N-Carbamoyl-L-aspartate. Carbamoyl phosphate + L-Aspartate <=> Orthophosphate + N-Carbamoyl-L-aspartate (R01397, EC 2.1.3.2). Catalysed by aspartate carbamoyltransferase catalytic subunit: KGD82_09080.
* L-Aspartate => N-(L-Arginino)succinate. ATP + L-Citrulline + L-Aspartate <=> AMP + Diphosphate + N-(L-Arginino)succinate (R01954, EC 6.3.4.5). Catalysed by argininosuccinate synthase: argG (KGD82_05960).
* N-(L-Arginino)succinate => Fumarate. N-(L-Arginino)succinate <=> Fumarate + L-Arginine (R01086, EC 4.3.2.1). Catalysed by argininosuccinate lyase: argH (KGD82_09315).
